Organism: Homo sapiens

Predicted complexes listed under this subunit:
1. [this subunit], TBX2, E2F7 [hu.MAP3]
2. [this subunit], TBX2, ZFHX3 [hu.MAP2]

Subunit: OLFM2